Lrrc4b
Organism: Rattus norvegicus (translated from human by orthology)
Evidence: text mining, prediction, high-throughput screens or automatic expansion of pathway diagrams; not curated as such by hand
Identifier: P0CC10
Protein name: Leucine-rich repeat-containing protein 4B

Text-mined or predicted regulation:
Transcription factors without a cited paper, each regulates transcription of Lrrc4b: A0A8I5ZMQ8, A6IHU9, Egr1, Fos, Gata3, Hnf4a, Tfap2c, Zfp263 [PAZAR, DoRothEA confidence D]; Znf740 [ReMap, DoRothEA confidence D]